Phospholipid metabolism in Acidisarcina polymorpha

Class: Lipid metabolism. Proteins placed by automatic annotation (unreviewed entries).

Member: acyl phosphate:glycerol-3-phosphate acyltransferase (EC 2.3.1.275). Genes: plsY (ACPOL_4439, A0A2Z5G3M0)
  an acyl phosphate + sn-glycerol 3-phosphate = a 1-acyl-sn-glycero-3-phosphate + phosphate [RHEA:34075]
Member: phosphate acyltransferase (EC 2.3.1.274). Genes: plsX (ACPOL_1961, A0A2Z5FXU9)
  a fatty acyl-[ACP] + phosphate = an acyl phosphate + holo-[ACP] [RHEA:42292]
